One subsystem of EMBL GEMs Paenibacillus harenae DSM 16969, a genome-scale metabolic model of Paenibacillus harenae DSM 16969: 7 reactions and 7 genes.
The model file names no subsystems; reactions are grouped by the subsystem or pathway that their identifiers have in BiGG, VMH, KEGG or MetaCyc, so a group may be only a fragment of its pathway.

1. 3-hydroxyacyl-CoA dehydratase (3-hydroxyisobutyryl-CoA) (mitochondria), EC 4.2.1.17
   H2O + 2-Methylprop-2-enoyl-CoA => (S)-3-Hydroxyisobutyryl-CoA  (cytosol)

2. 2 Methylprop 2 enoyl CoA  2 Methylbut 2 enoyl CoA, EC 4.2.1.17
   H2O + Trans-2-Methylbut-2-enoyl-CoA <=> (S)-3-Hydroxy-2-methylbutyryl-CoA  (cytosol)
   Genes: WP_028612321.1

3. 3 hydroxyacyl CoA dehydrogenase  2 Methylacetoacetyl CoA, EC 1.1.1.35
   NAD+ + (S)-3-Hydroxy-2-methylbutyryl-CoA <=> H+ + NADH + 2-Methyl-3-acetoacetyl-CoA  (cytosol)
   Genes: WP_051251398.1

4. 2-Methylacetyl-CoA thiolase, EC 2.3.1.9
   CoA + 2-Methyl-3-acetoacetyl-CoA => Acetyl-CoA + Propanoyl-CoA  (cytosol)
   Genes: WP_051251397.1

5. 2-oxoisovalerate dehydrogenase (acylating; 4-methyl-2-oxopentaoate), EC 1.2.1.25
   4-Methyl-2-oxopentanoate + CoA + NAD+ => CO2 + NADH + Isovaleryl-CoA  (cytosol)
   Genes: WP_028610458.1 and WP_028610459.1 and WP_028610460.1 and WP_028610461.1

6. 2-oxoisovalerate dehydrogenase (acylating; 3-methyl-2-oxobutanoate), EC 1.2.1.25
   3-Methyl-2-oxobutanoate + CoA + NAD+ => CO2 + NADH + Isobutyryl-CoA  (cytosol)
   Genes: WP_028610458.1 and WP_028610459.1 and WP_028610460.1 and WP_028610461.1

7. 2-oxoisovalerate dehydrogenase (acylating; 3-methyl-2-oxopentanoate), EC 1.2.1.25
   (S)-3-Methyl-2-oxopentanoate + CoA + NAD+ => CO2 + NADH + 2-Methylbutanoyl-CoA  (cytosol)
   Genes: WP_028610458.1 and WP_028610459.1 and WP_028610460.1 and WP_028610461.1

Genes: WP_028612321.1, WP_051251398.1, WP_051251397.1, WP_028610458.1, WP_028610459.1, WP_028610460.1, WP_028610461.1

Subsystem: Valine, leucine and isoleucine degradation